IMP biosynthesis via salvage pathway in Kocuria varians

Class: Purine metabolism. Proteins placed by automatic annotation (unreviewed entries).

Sub-pathway: IMP from hypoxanthine
Step 1 of 1: hypoxanthine phosphoribosyltransferase (EC 2.4.2.8). Genes: hpt (CIB50_0001157, A0A7D7KZ70)
  IMP + diphosphate = hypoxanthine + 5-phospho-alpha-D-ribose 1-diphosphate [RHEA:17973]
  GMP + diphosphate = guanine + 5-phospho-alpha-D-ribose 1-diphosphate [RHEA:25424]
Step 1 of 1: hypoxanthine phosphoribosyltransferase (EC 2.4.2.8). Genes: KVA01_09580 (A0A4Y4D5H2)
  GMP + diphosphate = guanine + 5-phospho-alpha-D-ribose 1-diphosphate [RHEA:25424]
  IMP + diphosphate = hypoxanthine + 5-phospho-alpha-D-ribose 1-diphosphate [RHEA:17973]
